# Glycosaminoglycan degradation - Hylobates moloch (silvery gibbon)
KEGG pathway hmh00531
Organism: Hylobates moloch (silvery gibbon) (Eukaryotes > Animals > Mammals > Primates)
Projected from a reference pathway through KEGG orthologs, so not all of it need apply to this organism.
Class: Metabolism > Glycan biosynthesis and metabolism

Keratan sulfate degradation (module M00079, complete in this genome):
Step 1: Keratan sulfate => (Gal)2 (GlcNAc)2 (S)3. Reaction R07805. No gene is listed for this step.
Step 2: (Gal)2 (GlcNAc)2 (S)3 => (Gal)2 (GlcNAc)2 (S)2. G01945 + H2O <=> G01977 + Sulfate (R07806, EC 3.1.6.4). Catalysed by N-acetylgalactosamine-6-sulfatase: GALNS (116470703).
Step 3: (Gal)2 (GlcNAc)2 (S)2 => (Gal)1 (GlcNAc)2 (S)2. G01977 + H2O <=> G13073 + D-Galactose (R07807, EC 3.2.1.23). Catalysed by beta-galactosidase: GLB1 (116473692).
Step 4: (Gal)1 (GlcNAc)2 (S)2 => (Gal)1 (GlcNAc)2 (S)1. G13073 + H2O <=> G13074 + Sulfate (R07808, EC 3.1.6.14). Catalysed by N-acetylglucosamine-6-sulfatase: GNS (116480800).
Step 5: (Gal)1 (GlcNAc)2 (S)1 => (Gal)1 (GlcNAc)1 (S)1. G13074 + H2O <=> G01391 + N-Acetyl-D-glucosamine (R07809, EC 3.2.1.52). Catalysed by hexosaminidase: HEXB (116462538), HEXA (116481812).
* Alternative to steps 4-5: (Gal)1 (GlcNAc)2 (S)2 => (Gal)1 (GlcNAc)1 (S)1. G13073 + H2O <=> G01391 + N-Acetyl-D-glucosamine 6-sulfate (R07810, EC 3.2.1.52). Catalysed by hexosaminidase: HEXB, HEXA.

Heparan sulfate degradation (module M00078, partly present):
Step 1: Heparan sulfate <=> (GlcA)2 (GlcN)1 (GlcNAc)1 (LIdoA)1 (S)4. Heparan sulfate + H2O <=> Heparan sulfate + G13034 (R07811, EC 3.2.1.166, 3.2.1.-). Catalysed by heparanase: HPSE (116465068); heparanase 2: HPSE2 (116456113).
Step 2: (GlcA)2 (GlcN)1 (GlcNAc)1 (LIdoA)1 (S)4 => (GlcA)2 (GlcN)1 (GlcNAc)1 (LIdoA)1 (S)3. G13034 + H2O <=> G13035 + Sulfate (R07812, EC 3.1.6.13). Catalysed by iduronate 2-sulfatase: IDS (116811217).
Step 3: (GlcA)2 (GlcN)1 (GlcNAc)1 (LIdoA)1 (S)3 => (GlcA)2 (GlcN)1 (GlcNAc)1 (S)3. G13035 + H2O <=> G13036 + L-Iduronic acid (R07813, EC 3.2.1.76). Catalysed by L-iduronidase: IDUA (116456602).
Step 4: (GlcA)2 (GlcN)1 (GlcNAc)1 (S)3 => (GlcA)2 (GlcN)1 (GlcNAc)1 (S)2. G13036 + H2O <=> G13037 + Sulfate (R07814, EC 3.10.1.1). Catalysed by N-sulfoglucosamine sulfohydrolase: SGSH (116483017).
Step 5: (GlcA)2 (GlcN)1 (GlcNAc)1 (S)2 => (GlcA)2 (GlcNAc)2 (S)2. Acetyl-CoA + G13037 <=> CoA + G13038 (R07815, EC 2.3.1.78). Catalysed by heparan-alpha-glucosaminide N-acetyltransferase: HGSNAT (116462136).
Step 6: (GlcA)2 (GlcNAc)2 (S)2 => (GlcA)2 (GlcNAc)1 (S)2. G13038 + H2O <=> G13039 + N-Acetyl-D-glucosamine (R07816, EC 3.2.1.50). Catalysed by alpha-N-acetylglucosaminidase: NAGLU (116474870).
Step 7: (GlcA)2 (GlcNAc)1 (S)2 => (GlcA)2 (GlcNAc)1 (S)1. Reaction R07817. No gene is listed for this step.
Step 8: (GlcA)2 (GlcNAc)1 (S)1 => (GlcA)1 (GlcNAc)1 (S)1. Reaction R07818. No gene is listed for this step.
Step 9: (GlcA)1 (GlcNAc)1 (S)1 => (GlcA)1 (GlcNAc)1. G09660 + H2O <=> G02632 + Sulfate (R07819, EC 3.1.6.14). Catalysed by N-acetylglucosamine-6-sulfatase: GNS.

Dermatan sulfate degradation (module M00076, partly present):
Step 1: Dermatan sulfate => (GalNAc)2 (GlcA)1 (LIdoA)1 (S)3. Reaction R07820. No gene is listed for this step.
Step 2: (GalNAc)2 (GlcA)1 (LIdoA)1 (S)3 => (GalNAc)2 (GlcA)1 (LIdoA)1 (S)2. G13041 + H2O <=> G13042 + Sulfate (R07821, EC 3.1.6.13). Catalysed by iduronate 2-sulfatase: IDS.
Step 3: (GalNAc)2 (GlcA)1 (LIdoA)1 (S)2 => (GalNAc)2 (GlcA)1 (S)2. G13042 + H2O <=> G12336 + L-Iduronic acid (R07822, EC 3.2.1.76). Catalysed by L-iduronidase: IDUA.
Step 4: (GalNAc)2 (GlcA)1 (S)2 => (GalNAc)2 (GlcA)1 (S)1. G12336 + H2O <=> G13043 + Sulfate (R07823, EC 3.1.6.12). Catalysed by arylsulfatase B: ARSB (116471073).
Step 5: (GalNAc)2 (GlcA)1 (S)1 => DWA-2. G13043 + H2O <=> DWA-2 + N-Acetylgalactosamine (R07824, EC 3.2.1.35). Catalysed by hyaluronoglucosaminidase: 116464177, 116464179, 116464180, 116464182, 116464185, 116464186, 116809665, SPAM1 (116809666), 116811086.

Further reactions:
* (GalNAc)2 (GlcA)1 (S)2 => DWA-2. G12336 + H2O <=> DWA-2 + N-Acetylgalactosamine 4-sulfate (R07825, EC 3.2.1.35). Catalysed by hyaluronoglucosaminidase: 116464177, 116464179, 116464180, 116464182, 116464185, 116464186, 116809665, SPAM1, 116811086.
* Hyaluronic acid => (GlcA)2 (GlcNAc)2. Hyaluronic acid + H2O <=> Hyaluronic acid + G00526 (R10905, EC 3.2.1.35). Catalysed by hyaluronoglucosaminidase: 116464177, 116464179, 116464180, 116464182, 116464185, 116464186, 116809665, SPAM1, 116811086.

Modules complete in this genome:
* Keratan sulfate degradation (M00079)
